MapMan bin: Protein biosynthesis > organelle machinery > plastidial ribosome > small ribosomal subunit proteome > component psPSRP2
Species: Oryza alta
Database: MapMan bin assignment (PLAZA 5.0)
Identifier: 17.7.2.2.22
Parent bin: Protein biosynthesis > organelle machinery > plastidial ribosome > small ribosomal subunit proteome

Genes assigned to this bin (2):
- GWHGAZTO050535
- GWHGAZTO097024
